Glycine biosynthesis in Hydrocarboniphaga effusa AP103

Class: Amino-acid biosynthesis. Proteins placed by automatic annotation (unreviewed entries).

Sub-pathway: glycine from L-serine
Step 1 of 1: glycine hydroxymethyltransferase (EC 2.1.2.1). Genes: glyA (WQQ_30580, I8I1D5)
  (6R)-5,10-methylene-5,6,7,8-tetrahydrofolate + glycine + H2O = (6S)-5,6,7,8-tetrahydrofolate + L-serine [RHEA:15481]
